# beta-Alanine metabolism - Pseudoalteromonas tunicata
KEGG pathway ptu00410
Organism: Pseudoalteromonas tunicata (Prokaryotes > Bacteria > other Gammaproteobacteria > Pseudoalteromonas)
Genes are placed on KEGG's reference pathway by orthology. The organism may not use every step.
Class: Metabolism > Metabolism of other amino acids

[Reactions]
- Propenoyl-CoA <=> 3-Hydroxypropionyl-CoA. 3-Hydroxypropionyl-CoA <=> Propenoyl-CoA + H2O (R03045, EC 4.2.1.17). Catalysed by 3-hydroxyacyl-CoA dehydrogenase / enoyl-CoA hydratase / 3-hydroxybutyryl-CoA epimerase: fadJ (PTUN_a3070); 3-hydroxyacyl-CoA dehydrogenase / enoyl-CoA hydratase / 3-hydroxybutyryl-CoA epimerase / enoyl-CoA isomerase: fadB (PTUN_a0014).
- 3-Oxopropanoate => Acetyl-CoA. 3-Oxopropanoate + CoA + NAD+ <=> Acetyl-CoA + CO2 + NADH + H+ (R00705, EC 1.2.1.18, 1.2.1.27). Catalysed by malonate-semialdehyde dehydrogenase (acetylating) / methylmalonate-semialdehyde dehydrogenase: mmsA (PTUN_a2097).
- 3-Oxopropanoate => Acetyl-CoA. 3-Oxopropanoate + CoA + NADP+ <=> Acetyl-CoA + CO2 + NADPH + H+ (R00706, EC 1.2.1.18). Catalysed by malonate-semialdehyde dehydrogenase (acetylating) / methylmalonate-semialdehyde dehydrogenase: mmsA.
- beta-Alanine => Pantothenate. ATP + (R)-Pantoate + beta-Alanine <=> AMP + Diphosphate + Pantothenate (R02473, EC 6.3.2.1). Catalysed by pantoate--beta-alanine ligase: panC (PTUN_a3445).
